# Carbapenem biosynthesis - Mycolicibacterium grossiae
KEGG pathway mgro00332
Organism: Mycolicibacterium grossiae (Prokaryotes > Bacteria > Actinomycetota > Mycolicibacterium)
Projected from a reference pathway through KEGG orthologs, so not all of it need apply to this organism.
Only part of this genome's gene assignments is listed here.
Class: Metabolism > Biosynthesis of other secondary metabolites

Carbapenems are broad-spectrum beta-lactam antibiotics, which are often considered as the antibiotics of last resort. A naturally occurring carbapenem, thienamycin, was first discovered in Streptomyces cattleya. This diagram shows how a simple carbapenem, carbapenem-3-carboxylate, is synthesized from malonyl-CoA and pyrroline-5-carboxylate. For structurally complex carbapenems, such as thienamycin, olivanic acid, epi-thienamycin and carbapenems of the OA-6129 group, uncertainty remains about the mechanism and timing for the inversion of the C-5 carbapenam bridgehead, the desaturation of the C-2/C-3 bond and the attachment of the C-2 and C-6 side chains.

Reactions:
- L-Glutamate => L-Glutamyl 5-phosphate. ATP + L-Glutamate <=> ADP + L-Glutamyl 5-phosphate (R00239, EC 2.7.2.11). Catalysed by glutamate 5-kinase: FZ046_23425.
- L-Glutamyl 5-phosphate => L-Glutamate 5-semialdehyde. L-Glutamate 5-semialdehyde + Orthophosphate + NADP+ <=> L-Glutamyl 5-phosphate + NADPH + H+ (R03313, EC 1.2.1.41). Catalysed by glutamate-5-semialdehyde dehydrogenase: FZ046_23385.
